Chorismate biosynthesis in Gimesia alba

Class: Metabolic intermediate biosynthesis. Proteins placed by automatic annotation (unreviewed entries).

Sub-pathway: chorismate from D-erythrose 4-phosphate and phosphoenolpyruvate
Step 1 of 7: 3-deoxy-7-phosphoheptulonate synthase (EC 2.5.1.54). Genes: aroF_1 (Pan241w_01000, A0A517R821)
  D-erythrose 4-phosphate + phosphoenolpyruvate + H2O = 7-phospho-2-dehydro-3-deoxy-D-arabino-heptonate + phosphate [RHEA:14717]
Step 2 of 7: 3-dehydroquinate synthase (EC 4.2.3.4). Genes: aroB (Pan241w_47860, A0A517RLA6)
  7-phospho-2-dehydro-3-deoxy-D-arabino-heptonate = 3-dehydroquinate + phosphate [RHEA:21968]
Step 3 of 7: 3-dehydroquinate dehydratase (EC 4.2.1.10); shikimate dehydrogenase (NADP(+)) (EC 1.1.1.25). Genes: aroE_2 (Pan241w_10650, A0A517RAT9)
  3-dehydroquinate = 3-dehydroshikimate + H2O [RHEA:21096]
  shikimate + NADP(+) = 3-dehydroshikimate + NADPH + H(+) [RHEA:17737]
Step 4 of 7: shikimate dehydrogenase (NADP(+)) (EC 1.1.1.25). Genes: aroE_3 (Pan241w_60750, A0A517RQ02)
  shikimate + NADP(+) = 3-dehydroshikimate + NADPH + H(+) [RHEA:17737]
Step 5 of 7: shikimate kinase (EC 2.7.1.71). Genes: aroK_1 (Pan241w_01010, A0A517R849), aroK_2 (Pan241w_10660, A0A517RAU8)
  shikimate + ATP = 3-phosphoshikimate + ADP + H(+) [RHEA:13121]
Step 6 of 7: 3-phosphoshikimate 1-carboxyvinyltransferase (EC 2.5.1.19). Genes: aroA (Pan241w_42910, A0A517RJY3)
  3-phosphoshikimate + phosphoenolpyruvate = 5-O-(1-carboxyvinyl)-3-phosphoshikimate + phosphate [RHEA:21256]
Step 7 of 7: chorismate synthase (EC 4.2.3.5). Genes: aroC (Pan241w_49360, A0A517RLS3)
  5-O-(1-carboxyvinyl)-3-phosphoshikimate = chorismate + phosphate [RHEA:21020]
